A KEGG organism pathway
Organism: Molossus molossus (Pallas's mastiff bat) (Eukaryotes > Animals > Mammals > Chiroptera)
Genes are placed on KEGG's reference pathway by orthology. The organism may not use every step.

[Interactions and regulation (reference wiring, genes placed by orthology)]
- 118636933 [CD46] group (118636933 [CD46], 118637287 [CD46], 118637288 [CD46], 118637745 [CD46]) binds MSN.
- RIGI activates MAVS.
- MAVS activates TRAF3 and CHUK/IKBKB/IKBKG.
- TRAF3 activates the complex of IKBKE + TBK1.
- The complex of IKBKE + TBK1 activates IRF3 by phosphorylation.
- IRF3 induces expression of 118629333 [IFNA]/118629850 [IFNA] and IFNB1.
- CHUK/IKBKB/IKBKG activates NFKBIB/NFKBIA.
- IFIH1 activates MAVS.
- NFKB1/RELA induces expression of 118629333 [IFNA]/118629850 [IFNA] and IFNB1.
- TLR2/TLR4 activates MYD88.
- MYD88 activates IRAK1/IRAK4.
- IRAK1/IRAK4 activates TRAF6.
- TRAF6 activates the complex of MAP3K7 + TAB2.
- The complex of MAP3K7 + TAB2 activates CHUK/IKBKB/IKBKG by phosphorylation.
- The complex of MAP3K7 + TAB2 indirectly activates MAPK9/MAPK8/MAPK10.
- MAPK9/MAPK8/MAPK10 activates JUN/FOS.
- JUN/FOS induces expression of IL1A/IL1B, IL6 and IL12A/IL12B.
- TLR7/118633316 [TLR9] activates MYD88.
- IRAK1/IRAK4 activates IRF7.
- IRF7 induces expression of 118629333 [IFNA]/118629850 [IFNA] and IFNB1.
- IFNB1/118629333 [IFNA]/118629850 [IFNA] activates IFNAR1/IFNAR2.
- IFNAR1/IFNAR2 binds JAK1/TYK2.
- JAK1/TYK2 activates STAT1/STAT2 by phosphorylation.
- STAT1/STAT2 binds IRF9.
- IRF9 induces expression of OAS3 group (OAS3, OAS2, OAS1, 118635736 [OAS]), ADAR, MX1/MX2 and EIF2AK2.
- RACK1 binds IFNAR1/IFNAR2 and STAT1/STAT2.
- TNFAIP3 inhibits TRAF6.
- NFKB1/RELA induces expression of IL1A/IL1B, IL6 and IL12A/IL12B.
- EIF2AK2 phosphorylates EIF2S1.
- FASLG activates FAS.
- FAS activates FADD.
- FADD activates CASP8.
- CASP8 activates CASP3 and BID.
- BID activates BAX and BAK1.
- RCHY1 inhibits TP53 by ubiquitination.
- TP73 induces expression of BBC3.
- TRADD activates FADD.
- BAD inhibits BCL2 and BCL2L1.
- BCL2 inhibits BAX and BAK1.
- 118615920 [CYC]/118620489 [CYC]/118638529 [CYC] activates CASP9.
- CASP9 activates CASP3.
- APAF1 activates CASP9.
- CDKN1B inhibits the complex of CCND1 group (CCND1, CCND2, CCND3, CCNE2, CCNE1) + CDK4/CDK6/CDK2.
- IL2 activates IL2RA/IL2RB/IL2RG.
- IL2RA/IL2RB/IL2RG binds JAK1/JAK3.
- JAK1/JAK3 activates STAT3/STAT5B/118633839 [STAT5A] by phosphorylation.
- CD28 indirectly activates PIK3R2 group (PIK3R2, PIK3R1, PIK3CA, PIK3CD, PIK3CB, 118626685 [PIK3R1_2_3]).
- PIK3R2 group activates Phosphatidylinositol-3,4,5-trisphosphate.
- Phosphatidylinositol-3,4,5-trisphosphate activates AKT1 group (AKT1, AKT2, AKT3, 118619617 [AKT]).
- AKT1 group inhibits GSK3B by phosphorylation.
- CBLB inhibits PIK3R2 group by ubiquitination.
- SLAMF1 inhibits and represses expression of IL12A/IL12B.
- FCGR2B inhibits and represses expression of IL12A/IL12B.

[Genes]
- PIK3CA (118617106): phosphatidylinositol 4,5-bisphosphate 3-kinase catalytic subunit alpha isoform isoform X1 [K00922; EC 2.7.1.153]
- PIK3CD (118626944): phosphatidylinositol 4,5-bisphosphate 3-kinase catalytic subunit delta isoform isoform X1 [K00922; EC 2.7.1.153]
- PIK3CB (118632927): phosphatidylinositol 4,5-bisphosphate 3-kinase catalytic subunit beta isoform isoform X1 [K00922; EC 2.7.1.153]
- APAF1 (118623170): apoptotic protease-activating factor 1 isoform X1 [K02084]
- CDK4 (118624208): cyclin-dependent kinase 4 isoform X1 [K02089; EC 2.7.11.22]
- CDK6 (118620055): cyclin-dependent kinase 6 [K02091; EC 2.7.11.22]
- BAD (118627989): bcl2-associated agonist of cell death [K02158]
- BAX (118638701): apoptosis regulator BAX [K02159]
- BCL2 (118619009): apoptosis regulator Bcl-2 isoform X1 [K02161]
- CASP3 (118622705): caspase-3 isoform X1 [K02187; EC 3.4.22.56]
- CDK2 (118624453): cyclin-dependent kinase 2 isoform X1 [K02206; EC 2.7.11.22]
- FADD (118628258): FAS-associated death domain protein [K02373]
- NFKB1 (118624789): nuclear factor NF-kappa-B p105 subunit isoform X1 [K02580]
- NFKBIB (118638716): NF-kappa-B inhibitor beta [K02581]
- PIK3R2 (118616460): phosphatidylinositol 3-kinase regulatory subunit beta [K02649]
- 118626685: phosphatidylinositol 3-kinase regulatory subunit gamma isoform X1 [K02649]
- PIK3R1 (118642883): phosphatidylinositol 3-kinase regulatory subunit alpha isoform X1 [K02649]
- GSK3B (118617870): glycogen synthase kinase-3 beta isoform X1 [K03083; EC 2.7.11.26]
- CSNK2A1 (118619034): casein kinase II subunit alpha isoform X1 [K03097; EC 2.7.11.1]
- 118624312: LOW QUALITY PROTEIN: casein kinase II subunit alpha-like [K03097; EC 2.7.11.1]
- CSNK2A2 (118638755): casein kinase II subunit alpha' isoform X1 [K03097; EC 2.7.11.1]
- CSNK2B (118621680): casein kinase II subunit beta [K03115]
- TRADD (118639212): tumor necrosis factor receptor type 1-associated DEATH domain protein isoform X1 [K03171]
- TRAF3 (118633499): TNF receptor-associated factor 3 isoform X1 [K03174]
- TRAF6 (118628151): TNF receptor-associated factor 6 isoform X1 [K03175; EC 2.3.2.27]
- EIF2S1 (118619537): eukaryotic translation initiation factor 2 subunit 1 [K03237]
- EIF3H (118631681): translation initiation factor 3 subunit H [K03247]
- HSPA2 (118617402): heat shock-related 70 kDa protein 2 [K03283]
- HSPA1B (118621036): heat shock 70 kDa protein 1B [K03283]
- 118621339: heat shock 70 kDa protein 1-like isoform X1 [K03283]
- HSPA1A (118621340): heat shock 70 kDa protein 1A [K03283]
- HSPA8 (118639973): heat shock cognate 71 kDa protein [K03283]
- 118636933: membrane cofactor protein-like isoform X1 [K04007]
- 118637287: membrane cofactor protein-like [K04007]
- 118637288: membrane cofactor protein-like [K04007]
- 118637745: membrane cofactor protein-like [K04007]
- FOS (118618599): proto-oncogene c-Fos [K04379]
- IL1A (118630999): interleukin-1 alpha [K04383]
- FASLG (118637768): tumor necrosis factor ligand superfamily member 6 [K04389]
- FAS (118632575): tumor necrosis factor receptor superfamily member 6 [K04390]
- CASP8 (118625346): caspase-8 [K04398; EC 3.4.22.61]
- CASP9 (118626427): caspase-9 isoform X1 [K04399; EC 3.4.22.62]
- TAB2 (118620813): TGF-beta-activated kinase 1 and MAP3K7-binding protein 2 [K04404]
- MAP3K7 (118621083): mitogen-activated protein kinase kinase kinase 7 isoform X1 [K04427; EC 2.7.11.25]
- MAPK9 (118615122): mitogen-activated protein kinase 9 isoform X1 [K04440; EC 2.7.11.24]
- MAPK8 (118632456): mitogen-activated protein kinase 8 isoform X1 [K04440; EC 2.7.11.24]
- MAPK10 (118642157): mitogen-activated protein kinase 10 isoform X1 [K04440; EC 2.7.11.24]
- JUN (118627223): transcription factor AP-1 [K04448]
- TP53 (118634552): cellular tumor antigen p53 isoform X1 [K04451]
- 118619617: LOW QUALITY PROTEIN: RAC-alpha serine/threonine-protein kinase-like [K04456; EC 2.7.11.1]
- AKT1 (118630299): RAC-alpha serine/threonine-protein kinase [K04456; EC 2.7.11.1]
- AKT2 (118638405): RAC-beta serine/threonine-protein kinase isoform X1 [K04456; EC 2.7.11.1]
- AKT3 (118640620): RAC-gamma serine/threonine-protein kinase isoform X1 [K04456; EC 2.7.11.1]
- CHUK (118632312): inhibitor of nuclear factor kappa-B kinase subunit alpha isoform X1 [K04467; EC 2.7.11.10]
- CCND1 (118628257): G1/S-specific cyclin-D1 [K04503]
- IL1B (118630740): interleukin-1 beta [K04519]
- BCL2L1 (118618234): bcl-2-like protein 1 [K04570]
- STAT3 (118634787): signal transducer and activator of transcription 3 isoform X1 [K04692]
- IRF9 (118631124): interferon regulatory factor 9 isoform X1 [K04693]
- BID (118624690): BH3-interacting domain death agonist isoform X1 [K04726]
- MYD88 (118633334): myeloid differentiation primary response protein MyD88 [K04729]
- IRAK1 (118636423): interleukin-1 receptor-associated kinase 1 [K04730; EC 2.7.11.1]
- IRAK4 (118624132): interleukin-1 receptor-associated kinase 4 isoform X1 [K04733; EC 2.7.11.1]
- NFKBIA (118617230): NF-kappa-B inhibitor alpha [K04734]
- RELA (118628367): transcription factor p65 [K04735]
- IL2RA (118632297): interleukin-2 receptor subunit alpha [K05068]
- IL2RB (118624074): interleukin-2 receptor subunit beta isoform X1 [K05069]
- IL2RG (118635917): cytokine receptor common subunit gamma [K05070]
- IFNAR1 (118617107): interferon alpha/beta receptor 1 isoform X1 [K05130]
- IFNAR2 (118617288): interferon alpha/beta receptor 2 [K05131]
- TLR7 (118636314): toll-like receptor 7 isoform X1 [K05404]
- IL6 (118620458): interleukin-6 isoform X1 [K05405]
- IL12A (118617678): interleukin-12 subunit alpha [K05406]
- TBK1 (118624185): serine/threonine-protein kinase TBK1 isoform X1 [K05410; EC 2.7.11.10]
- IRF3 (118639395): interferon regulatory factor 3 isoform X1 [K05411]
- 118629333: interferon omega-1-like [K05414]
- 118629850: interferon alpha-14-like [K05414]
- IFNB1 (118629329): interferon beta [K05415]
- IL12B (118615760): interleukin-12 subunit beta [K05425]
- IL2 (118643998): interleukin-2 [K05429]
- MSN (118636343): moesin [K05763]
- CD3D (118628139): T-cell surface glycoprotein CD3 delta chain [K06450]
- CD3E (118628023): T-cell surface glycoprotein CD3 epsilon chain [K06451]
- CD3G (118628028): T-cell surface glycoprotein CD3 gamma chain [K06452]
- CD28 (118625215): T-cell-specific surface glycoprotein CD28 [K06470]
- SLAMF1 (118636930): signaling lymphocytic activation molecule family member 1 [K06536]
- CDKN1B (118624260): cyclin-dependent kinase inhibitor 1B [K06624]
- CCNE2 (118631401): G1/S-specific cyclin-E2 isoform X1 [K06626]
- CCNE1 (118639006): G1/S-specific cyclin-E1 [K06626]
- IKBKB (118622317): inhibitor of nuclear factor kappa-B kinase subunit beta isoform X1 [K07209; EC 2.7.11.10]
- IKBKG (118635619): NF-kappa-B essential modulator isoform X1 [K07210]
- IKBKE (118637482): inhibitor of nuclear factor kappa-B kinase subunit epsilon [K07211; EC 2.7.11.10]
- RAB9A (118635673): ras-related protein Rab-9A [K07899]
- RAB9B (118636474): ras-related protein Rab-9B [K07900]
- 118615920: cytochrome c-like [K08738]
- 118620489: cytochrome c [K08738]
- 118638529: cytochrome c-like [K08738]
- IRF7 (118643167): interferon regulatory factor 7 isoform X1 [K09447]
- BBC3 (118638685): bcl-2-binding component 3 [K10132]
- RCHY1 (118629552): RING finger and CHY zinc finger domain-containing protein 1 isoform X1 [K10144; EC 2.3.2.27]
- TP73 (118626453): tumor protein p73 isoform X1 [K10148]
- CCND2 (118624468): G1/S-specific cyclin-D2 [K10151]
- CCND3 (118621102): G1/S-specific cyclin-D3 isoform X1 [K10152]
- TLR2 (118616119): toll-like receptor 2 [K10159]
- TLR4 (118629497): toll-like receptor 4 isoform X1 [K10160]
- 118633316: toll-like receptor 9 [K10161]
- 118629905: T cell receptor alpha chain MC.7.G5-like [K10784]
- 118619714: uncharacterized protein LOC118619714 [K10785]
- JAK1 (118626049): tyrosine-protein kinase JAK1 [K11217; EC 2.7.10.2]
- JAK3 (118615617): tyrosine-protein kinase JAK3 isoform X1 [K11218; EC 2.7.10.2]
- TYK2 (118615353): non-receptor tyrosine-protein kinase TYK2 isoform X1 [K11219; EC 2.7.10.2]
- STAT1 (118625659): signal transducer and activator of transcription 1-alpha/beta isoform X1 [K11220]
- STAT2 (118623876): signal transducer and activator of transcription 2 isoform X1 [K11221]
- 118633839: signal transducer and activator of transcription 5A [K11223]
- STAT5B (118634401): signal transducer and activator of transcription 5B isoform X1 [K11224]
- TNFAIP3 (118621121): tumor necrosis factor alpha-induced protein 3 isoform X1 [K11859; EC 3.4.19.12]
- FCGR2B (118637095): low affinity immunoglobulin gamma Fc region receptor II-b isoform X1 [K12560]
- RIGI (118629855): antiviral innate immune response receptor RIG-I [K12646; EC 5.6.2.6]
- IFIH1 (118625298): interferon-induced helicase C domain-containing protein 1 [K12647; EC 5.6.2.6]
- MAVS (118618558): mitochondrial antiviral-signaling protein [K12648]
- ADAR (118637050): double-stranded RNA-specific adenosine deaminase isoform X1 [K12968; EC 3.5.4.37]
- BAK1 (118621850): bcl-2 homologous antagonist/killer [K14021]
- 118635736: 2'-5'-oligoadenylate synthase 1-like [K14216; EC 2.7.7.84]
- OAS3 (118639793): 2'-5'-oligoadenylate synthase 3 isoform X1 [K14216; EC 2.7.7.84]
- OAS2 (118640393): 2'-5'-oligoadenylate synthase 2 [K14216; EC 2.7.7.84]
- OAS1 (118640394): LOW QUALITY PROTEIN: 2'-5'-oligoadenylate synthase 1 [K14216; EC 2.7.7.84]
- RACK1 (118615283): guanine nucleotide-binding protein subunit beta-2-like 1 protein [K14753]
- MX1 (118617087): interferon-induced GTP-binding protein Mx1 [K14754]
- MX2 (118617114): interferon-induced GTP-binding protein Mx2 [K14754]
- EIF2AK2 (118630454): interferon-induced, double-stranded RNA-activated protein kinase [K16195; EC 2.7.11.1]
- CBLB (118617083): E3 ubiquitin-protein ligase CBL-B isoform X1 [K22517; EC 2.3.2.27]

Name of this pathway: Measles - Molossus molossus (Pallas's mastiff bat)
KEGG pathway mmf05162
Class: Human Diseases > Infectious disease: viral

Measles virus (MV) is highly contagious virus that leads infant death worldwide. Humans are the unique natural reservoir for this virus. MV infection is characterized by virus-induced immune suppression that can lead to increased susceptibility to secondary bacterial and viral infections. The P, V and C proteins act as virulence factors to suppress innate immune response in host by inhibiting signaling for both type I IFN induction and JAK/STAT-mediated interferon-stimulated gene (ISG) induction. Moreover,  H protein expressed on viral particles and binding to SLAM or CD46,  as well as N protein liberated from infected cells and interacting with Fc-gamma R, causes an inhibition of IL-12 synthesis in dendritic cells. IL-12 is a key cytokine inducing cellular immune responses to protect host from the harm caused by pathogenic infections.
